Pathway: Inositol phosphate metabolism - Bombilactobacillus bombi
KEGG pathway lbm00562
Organism: Bombilactobacillus bombi (Prokaryotes > Bacteria > Bacilli > Bombilactobacillus)
The steps and any description are KEGG's general ones. This genome's genes are matched to them by orthology.
Only part of this genome's gene assignments is listed here.
Class: Metabolism > Carbohydrate metabolism

Reactions:
  1D-myo-Inositol 3-phosphate => myo-Inositol. 1D-myo-Inositol 3-phosphate + H2O <=> myo-Inositol + Orthophosphate (R01187, EC 3.1.3.25). Catalysed by myo-inositol-1(or 4)-monophosphatase: DS830_03705.
  Inositol 1-phosphate => myo-Inositol. Inositol 1-phosphate + H2O <=> myo-Inositol + Orthophosphate (R01185, EC 3.1.3.25). Catalysed by myo-inositol-1(or 4)-monophosphatase: DS830_03705.
  Glycerone phosphate => D-Glyceraldehyde 3-phosphate. D-Glyceraldehyde 3-phosphate <=> Glycerone phosphate (R01015, EC 5.3.1.1). Catalysed by triosephosphate isomerase (TIM): DS830_04460.
  myo-Inositol 4-phosphate => myo-Inositol. myo-Inositol 4-phosphate + H2O <=> myo-Inositol + Orthophosphate (R01186, EC 3.1.3.25). Catalysed by myo-inositol-1(or 4)-monophosphatase: DS830_03705.
